# Glycerophospholipid metabolism - Arachis hypogaea (peanut)
KEGG pathway ahf00564
Organism: Arachis hypogaea (peanut) (Eukaryotes > Plants > Eudicots > Pea family)
Derived from the reference map by orthology, which does not show that the pathway is active here.
Class: Metabolism > Lipid metabolism

[Phosphatidylethanolamine (PE) biosynthesis, ethanolamine => PE (module M00092, complete in this genome)]
1. Ethanolamine => Ethanolamine phosphate. ATP + Ethanolamine <=> ADP + Ethanolamine phosphate (R01468, EC 2.7.1.82). Catalysed by ethanolamine kinase: 112707816, 112750618, 112782597, 112802626; choline/ethanolamine kinase: 112707646, 112712479, 112716942, 112751983, 112769086, 112775913, 112782859.
2. Ethanolamine phosphate => CDP-ethanolamine. CTP + Ethanolamine phosphate <=> Diphosphate + CDP-ethanolamine (R02038, EC 2.7.7.14). Catalysed by ethanolamine-phosphate cytidylyltransferase: 112732372, 112743908, 112751352, 112790709, 112797280, 112802008.
3. CDP-ethanolamine => Phosphatidylethanolamine. CDP-ethanolamine + 1,2-Diacyl-sn-glycerol <=> CMP + Phosphatidylethanolamine (R02057, EC 2.7.8.1). Catalysed by ethanolaminephosphotransferase: 112719727, 112750474, 112796034, 112802731.

[Phosphatidylcholine (PC) biosynthesis, choline => PC (module M00090, partly present)]
1. Choline => Choline phosphate. ATP + Choline <=> ADP + Choline phosphate (R01021, EC 2.7.1.32). Catalysed by choline/ethanolamine kinase: 112707646, 112712479, 112716942, 112751983, 112769086, 112775913, 112782859.
2. Choline phosphate => CDP-choline. CTP + Choline phosphate <=> Diphosphate + CDP-choline (R01890, EC 2.7.7.15). Catalysed by choline-phosphate cytidylyltransferase: 112702668, 112740875, 112741812, 112766468, 112795597, 112796503.
3. CDP-choline => Phosphatidylcholine. Reaction R01321. No gene is listed for this step.

[Phosphatidylethanolamine (PE) biosynthesis, PA => PS => PE (module M00093, partly present)]
1. Phosphatidate => CDP-diacylglycerol. CTP + Phosphatidate <=> Diphosphate + CDP-diacylglycerol (R01799, EC 2.7.7.41). Catalysed by phosphatidate cytidylyltransferase: 112701911, 112719901, 112741277, 112766088, 112793802, 112795977, 112795980, 112795983, 112795987, 112795988, 112795989.
2. CDP-diacylglycerol => Phosphatidylserine. Reaction R01800. No gene is listed for this step.
3. Phosphatidylserine => Phosphatidylethanolamine. Phosphatidylserine <=> Phosphatidylethanolamine + CO2 (R02055, EC 4.1.1.65). Catalysed by phosphatidylserine decarboxylase: 112714895, 112749635, 112783307, 112801502.

[Further reactions]
  Phosphatidyl-N-methylethanolamine => Phosphatidyl-N-dimethylethanolamine. S-Adenosyl-L-methionine + Phosphatidyl-N-methylethanolamine <=> S-Adenosyl-L-homocysteine + Phosphatidyl-N-dimethylethanolamine (R03424, EC 2.1.1.71). Catalysed by phosphatidyl-N-methylethanolamine N-methyltransferase: 112709736, 112776975.
  Phosphatidyl-N-dimethylethanolamine => Phosphatidylcholine. S-Adenosyl-L-methionine + Phosphatidyl-N-dimethylethanolamine <=> S-Adenosyl-L-homocysteine + Phosphatidylcholine (R01320, EC 2.1.1.71). Catalysed by phosphatidyl-N-methylethanolamine N-methyltransferase: 112709736, 112776975.
  Phosphatidylcholine => Phosphatidate. Phosphatidylcholine + H2O <=> Phosphatidate + Choline (R01310, EC 3.1.4.4). Catalysed by phospholipase D1/2: 112703612, 112703759, 112705675, 112706500, 112707457, 112707889, 112707891, 112710095, 112710770, 112719630, 112719631, 112719633, 112719634, 112723115, 112728379, 112728943, 112731709, 112734294, 112741038, 112741709, 112743980, 112747689, 112749549, 112766895, 112769389, 112770677, 112772504, 112773014, 112773174, 112776219, 112777551, 112779783, 112782805, 112792124, 112795731, 112796398, 112796737, 112796744, 112796770, 112797344, 112800297, 112800842, 112803877; phospholipase D3/4: 112715990, 112786727.
  Phosphatidate => 1,2-Diacyl-sn-glycerol. Phosphatidate + H2O <=> 1,2-Diacyl-sn-glycerol + Orthophosphate (R02239, EC 3.1.3.4). Catalysed by phosphatidate phosphatase LPIN: 112696450, 112697849, 112705836, 112727296, 112742364, 112756147, 112758971, 112764543, 112766309; diacylglycerol diphosphate phosphatase / phosphatidate phosphatase: 112712038, 112712039, 112719954, 112744924, 112776275, 112779521, 112792774, 112798212.
  1,2-Diacyl-sn-glycerol => Phosphatidate. ATP + 1,2-Diacyl-sn-glycerol <=> ADP + Phosphatidate (R02240, EC 2.7.1.107). Catalysed by diacylglycerol kinase (ATP): 112698834, 112707067, 112709772, 112722571, 112723512, 112733019, 112733260, 112737607, 112737870, 112769000, 112775521, 112789736, 112790002, 112791059.
  Phosphatidylcholine => Choline phosphate + 1,2-Diacyl-sn-glycerol. Phosphatidylcholine + H2O <=> 1,2-Diacyl-sn-glycerol + Choline phosphate (R01312, EC 3.1.4.3). Catalysed by phospholipase C: 112708141, 112710277, 112710280, 112720013, 112740813, 112771139, 112775924, 112777286, 112792156, 112795537.
  Phosphatidylcholine => 1-Acyl-sn-glycero-3-phosphocholine. Phosphatidylcholine + H2O <=> 1-Acyl-sn-glycero-3-phosphocholine + Fatty acid (R01315, EC 3.1.1.4). Catalysed by secretory phospholipase A2: 112751350, 112802015; TAG lipase / steryl ester hydrolase / phospholipase A2 / LPA acyltransferase: 112695970, 112727567, 112744681, 112755940.
  1-Acyl-sn-glycero-3-phosphocholine => Phosphatidylcholine. Acyl-CoA + 1-Acyl-sn-glycero-3-phosphocholine <=> CoA + Phosphatidylcholine (R01318, EC 2.3.1.23). Catalysed by lysophosphatidylcholine acyltransferase / lyso-PAF acetyltransferase: 112705530, 112728377, 112743972, 112754509, 112764585, 112797338; lysophospholipid acyltransferase: 112723919, 112749539, 112789539, 112800821.
  Phosphatidylcholine => 2-Acyl-sn-glycero-3-phosphocholine. Phosphatidylcholine + H2O <=> 2-Acyl-sn-glycero-3-phosphocholine + Fatty acid (R01316, EC 3.1.1.32). Catalysed by phospholipase A1: 112712883, 112740664, 112743287, 112743288, 112776983, 112794457, 112795337, 112795338; phospholipase A1: 112741960, 112744291, 112796676, 112797598.
  sn-Glycero-3-phosphocholine => sn-Glycerol 3-phosphate + Choline. sn-Glycero-3-phosphocholine + H2O <=> Choline + sn-Glycerol 3-phosphate (R01030, EC 3.1.4.46). Catalysed by glycerophosphoryl diester phosphodiesterase: 112709582, 112722591; glycerophosphodiester phosphodiesterase: 112697146, 112719994, 112755044, 112792354.
  sn-Glycerol 3-phosphate <=> Glycerone phosphate. sn-Glycerol 3-phosphate + NAD+ <=> Glycerone phosphate + NADH + H+ (R00842, EC 1.1.1.8). Catalysed by glycerol-3-phosphate dehydrogenase (NAD+): 112695997, 112697275, 112703326, 112710485, 112727548, 112737303, 112755176, 112758348, 112764372, 112776434, 112789377, 112789683.
  1-Acyl-sn-glycerol 3-phosphate => Phosphatidate. Phosphatidate + CoA <=> 1-Acyl-sn-glycerol 3-phosphate + Acyl-CoA (R02241, EC 2.3.1.51). Catalysed by 1-acyl-sn-glycerol-3-phosphate acyltransferase: 112703580, 112771479, 112782920; lysocardiolipin and lysophospholipid acyltransferase: 112697930, 112697933, 112736851, 112788943, 140179731, 140180422; lysophospholipid acyltransferase: 112723919, 112749539, 112789539, 112800821; lysophosphatidic acid acyltransferase / lysophosphatidylinositol acyltransferase: 112696058, 112706652, 112727625, 112745637, 112756401, 112771961; TAG lipase / steryl ester hydrolase / phospholipase A2 / LPA acyltransferase: 112695970, 112727567, 112744681, 112755940.
  sn-Glycerol 3-phosphate <=> Glycerone phosphate. sn-Glycerol 3-phosphate + FAD <=> Glycerone phosphate + FADH2 (R00848, EC 1.1.5.3). Catalysed by glycerol-3-phosphate dehydrogenase: 112712669, 112727410, 112743718, 112779833.
  sn-Glycerol 3-phosphate => 1-Acyl-sn-glycerol 3-phosphate. sn-Glycerol 3-phosphate + Acyl-CoA <=> 1-Acyl-sn-glycerol 3-phosphate + CoA (R00851, EC 2.3.1.15). Catalysed by glycerol-3-phosphate O-acyltransferase: 112747444, 112800056; glycerol-3-phosphate O-acyltransferase 3/4: 112734611, 112741832, 112792399, 112796534; glycerol-3-phosphate acyltransferase: 112695719, 112702040, 112702485, 112710568, 112726278, 112727961, 112730515, 112733656, 112743605, 112749968, 112758513, 112766996, 112767031, 112767303, 112778114, 112791600, 112796985.
  CDP-glycerol => sn-Glycerol 3-phosphate. CDP-glycerol + H2O <=> CMP + sn-Glycerol 3-phosphate (R00855, EC 3.6.1.16). Catalysed by manganese-dependent ADP-ribose/CDP-alcohol diphosphatase: 112722265, 112736302, 112790435, 112805522.
  Acyl-CoA + sn-Glycerol 3-phosphate => 2-Acyl-sn-glycerol 3-phosphate. sn-Glycerol 3-phosphate + Acyl-CoA <=> 2-Acyl-sn-glycerol 3-phosphate + CoA (R06872, EC 2.3.1.198). Catalysed by glycerol-3-phosphate acyltransferase: 112695719, 112702040, 112702485, 112710568, 112726278, 112727961, 112730515, 112733656, 112743605, 112749968, 112758513, 112766996, 112767031, 112767303, 112778114, 112791600, 112796985.
  Phosphatidylserine => 2-Acyl-sn-glycero-3-phosphoserine. Phosphatidylserine + H2O <=> 2-Acyl-sn-glycero-3-phosphoserine + Fatty acid (R04034, EC 3.1.1.32). Catalysed by phospholipase A1: 112712883, 112740664, 112743287, 112743288, 112776983, 112794457, 112795337, 112795338; phospholipase A1: 112741960, 112744291, 112796676, 112797598.
  2-Acyl-sn-glycero-3-phosphocholine => sn-Glycero-3-phosphocholine. 2-Acyl-sn-glycero-3-phosphocholine + H2O <=> sn-Glycero-3-phosphocholine + Fatty acid (R02747, EC 3.1.1.5). Catalysed by lysophospholipase II: 112703731, 112707871, 112709802, 112750615, 112772378, 112772744, 112780098.
  Phosphatidylethanolamine => Phosphatidate. Phosphatidylethanolamine + H2O <=> Ethanolamine + Phosphatidate (R02051, EC 3.1.4.4). Catalysed by phospholipase D1/2: 112703612, 112703759, 112705675, 112706500, 112707457, 112707889, 112707891, 112710095, 112710770, 112719630, 112719631, 112719633, 112719634, 112723115, 112728379, 112728943, 112731709, 112734294, 112741038, 112741709, 112743980, 112747689, 112749549, 112766895, 112769389, 112770677, 112772504, 112773014, 112773174, 112776219, 112777551, 112779783, 112782805, 112792124, 112795731, 112796398, 112796737, 112796744, 112796770, 112797344, 112800297, 112800842, 112803877; phospholipase D3/4: 112715990, 112786727.
  Phosphatidylethanolamine => Ethanolamine phosphate + 1,2-Diacyl-sn-glycerol. Phosphatidylethanolamine + H2O <=> 1,2-Diacyl-sn-glycerol + Ethanolamine phosphate (R02052, EC 3.1.4.3, 3.1.4.62). Catalysed by phospholipase C: 112708141, 112710277, 112710280, 112720013, 112740813, 112771139, 112775924, 112777286, 112792156, 112795537; ceramide phosphoethanolamine synthase / phosphatidylethanolamine phospholipase C: 112743474, 112796867.
  Ethanolamine phosphate => N-Methylethanolamine phosphate. S-Adenosyl-L-methionine + Ethanolamine phosphate <=> S-Adenosyl-L-homocysteine + N-Methylethanolamine phosphate (R02037, EC 2.1.1.103). Catalysed by phosphoethanolamine N-methyltransferase: 112734267, 112750986, 112792102, 112802332.
  N-Methylethanolamine phosphate => Phosphodimethylethanolamine. S-Adenosyl-L-methionine + N-Methylethanolamine phosphate <=> S-Adenosyl-L-homocysteine + Phosphodimethylethanolamine (R06868, EC 2.1.1.103). Catalysed by phosphoethanolamine N-methyltransferase: 112734267, 112750986, 112792102, 112802332.
  Phosphodimethylethanolamine => Choline phosphate. S-Adenosyl-L-methionine + Phosphodimethylethanolamine <=> S-Adenosyl-L-homocysteine + Choline phosphate (R06869, EC 2.1.1.103). Catalysed by phosphoethanolamine N-methyltransferase: 112734267, 112750986, 112792102, 112802332.
  Phosphatidylethanolamine => 1-Acyl-sn-glycero-3-phosphoethanolamine. Phosphatidylethanolamine + H2O <=> 1-Acyl-sn-glycero-3-phosphoethanolamine + Fatty acid (R02053, EC 3.1.1.4). Catalysed by secretory phospholipase A2: 112751350, 112802015; TAG lipase / steryl ester hydrolase / phospholipase A2 / LPA acyltransferase: 112695970, 112727567, 112744681, 112755940.
  sn-Glycero-3-phosphoethanolamine => Ethanolamine + sn-Glycerol 3-phosphate. sn-Glycero-3-phosphoethanolamine + H2O <=> Ethanolamine + sn-Glycerol 3-phosphate (R01470, EC 3.1.4.46). Catalysed by glycerophosphoryl diester phosphodiesterase: 112709582, 112722591; glycerophosphodiester phosphodiesterase: 112697146, 112719994, 112755044, 112792354.
  1-Acyl-sn-glycero-3-phosphoethanolamine => Phosphatidylethanolamine. Phosphatidylethanolamine + CoA <=> 1-Acyl-sn-glycero-3-phosphoethanolamine + Acyl-CoA (R04480, EC 2.3.1.23). Catalysed by lysophospholipid acyltransferase: 112723919, 112749539, 112789539, 112800821.
  Phosphatidylethanolamine => 2-Acyl-sn-glycero-3-phosphoethanolamine. Phosphatidylethanolamine + H2O <=> 2-Acyl-sn-glycero-3-phosphoethanolamine + Fatty acid (R02054, EC 3.1.1.32). Catalysed by phospholipase A1: 112712883, 112740664, 112743287, 112743288, 112776983, 112794457, 112795337, 112795338; phospholipase A1: 112741960, 112744291, 112796676, 112797598.
  2-Acyl-sn-glycero-3-phosphoethanolamine => sn-Glycero-3-phosphoethanolamine. 2-Acyl-sn-glycero-3-phosphoethanolamine + H2O <=> Fatty acid + sn-Glycero-3-phosphoethanolamine (R03417, EC 3.1.1.5). Catalysed by lysophospholipase II: 112703731, 112707871, 112709802, 112750615, 112772378, 112772744, 112780098.
  Phosphatidylethanolamine => Phosphatidylserine. Phosphatidylethanolamine + L-Serine <=> Phosphatidylserine + Ethanolamine (R07376, EC 2.7.8.29). Catalysed by phosphatidylserine synthase 2: 112712020, 112775326.
  CDP-diacylglycerol => Phosphatidylglycerophosphate. CDP-diacylglycerol + sn-Glycerol 3-phosphate <=> CMP + Phosphatidylglycerophosphate (R01801, EC 2.7.8.5). Catalysed by CDP-diacylglycerol---glycerol-3-phosphate 3-phosphatidyltransferase: 112712360, 112777067.
  Phosphatidylglycerophosphate => Phosphatidylglycerol. Phosphatidylglycerophosphate + H2O <=> Phosphatidylglycerol + Orthophosphate (R02029, EC 3.1.3.27). Catalysed by phosphatidylglycerophosphatase: 112750731, 112802532.
  Phosphatidylglycerol => 1,2-Diacyl-sn-glycerol + 1,2-Diacyl-sn-glycerol. Phosphatidylglycerol + H2O <=> 1,2-Diacyl-sn-glycerol + sn-Glycerol 3-phosphate (R02027, EC 3.1.4.3). Catalysed by phospholipase C: 112708141, 112710277, 112710280, 112720013, 112740813, 112771139, 112775924, 112777286, 112792156, 112795537.
  CDP-diacylglycerol + Phosphatidylglycerol => Cardiolipin. Phosphatidylglycerol + CDP-diacylglycerol <=> Cardiolipin + CMP (R02030, EC 2.7.8.41). Catalysed by cardiolipin synthase (CMP-forming): 112705667, 112722935, 112723257.
  Monolysocardiolipin => Cardiolipin. Acyl-CoA + Monolysocardiolipin <=> CoA + Cardiolipin (R09037, EC 2.3.1.-). Catalysed by lysocardiolipin and lysophospholipid acyltransferase: 112697930, 112697933, 112736851, 112788943, 140179731, 140180422.
  CDP-diacylglycerol => 1-Phosphatidyl-D-myo-inositol. CDP-diacylglycerol + myo-Inositol <=> CMP + 1-Phosphatidyl-D-myo-inositol (R01802, EC 2.7.8.11). Catalysed by CDP-diacylglycerol--inositol 3-phosphatidyltransferase: 112734671, 112736996, 112789096, 112792450.
  1-Acylglycerophosphoinositol => 1-Phosphatidyl-D-myo-inositol. Acyl-CoA + 1-Acylglycerophosphoinositol <=> CoA + 1-Phosphatidyl-D-myo-inositol (R09034, EC 2.3.1.-). Catalysed by lysocardiolipin and lysophospholipid acyltransferase: 112697930, 112697933, 112736851, 112788943, 140179731, 140180422; lysophospholipid acyltransferase: 112723919, 112749539, 112789539, 112800821; lysophosphatidic acid acyltransferase / lysophosphatidylinositol acyltransferase: 112696058, 112706652, 112727625, 112745637, 112756401, 112771961.
  1-Acyl-sn-glycero-3-phosphoserine => Phosphatidylserine. Acyl-CoA + 1-Acyl-sn-glycero-3-phosphoserine <=> CoA + Phosphatidylserine (R09035, EC 2.3.1.-). Catalysed by lysophospholipid acyltransferase: 112723919, 112749539, 112789539, 112800821.
  1-Acyl-sn-glycero-3-phosphoglycerol => Phosphatidylglycerol. Acyl-CoA + 1-Acyl-sn-glycero-3-phosphoglycerol <=> CoA + Phosphatidylglycerol (R09036, EC 2.3.1.-). Catalysed by lysophosphatidylcholine acyltransferase / lyso-PAF acetyltransferase: 112705530, 112728377, 112743972, 112754509, 112764585, 112797338; lysocardiolipin and lysophospholipid acyltransferase: 112697930, 112697933, 112736851, 112788943, 140179731, 140180422; lysophospholipid acyltransferase: 112723919, 112749539, 112789539, 112800821.
  L-Serine => Ethanolamine. L-Serine <=> Ethanolamine + CO2 (R12757, EC 4.1.1.-). Catalysed by serine decarboxylase: 112803638.

[Modules complete in this genome]
  Phosphatidylethanolamine (PE) biosynthesis, ethanolamine => PE (M00092)
